Arginine biosynthesis in Sneathia vaginalis SN35

Genome GCF_000973085.1 (Fusobacteriota); 1 of 12 orthologous groups present.

- ArgF, Ornithine carbamoyltransferase (COG0078; EC 2.1.3.3): VC03_RS03965 (WP_046328766.1, 330 aa)
Not found in this genome: ArgA (COG1246), ArgJ (COG1364), ArgB (COG0548), ArgC (COG0002), ArgD (COG0160), ArgD (COG4992), ArgE (COG0624), CarA (COG0505), CarB (COG0458), ArgG (COG0137), ArgH (COG0165)
